# Ascorbate and aldarate metabolism - Niastella koreensis
KEGG pathway nko00053
Organism: Niastella koreensis (Prokaryotes > Bacteria > Bacteroidota > Niastella)
Projected from a reference pathway through KEGG orthologs, so not all of it need apply to this organism.
Class: Metabolism > Carbohydrate metabolism

UDP-GlcA/GalA biosynthesis, UDP-Glc => UDP-GlcA => UDP-GalA (module M00999, complete in this genome):
(1) UDP-glucose => UDP-glucuronate. UDP-glucose + H2O + 2 NAD+ <=> UDP-glucuronate + 2 NADH + 2 H+ (R00286, EC 1.1.1.22). Catalysed by UDPglucose 6-dehydrogenase: Niako_5027.
(2) UDP-glucuronate <=> UDP-D-galacturonate (R01385, EC 5.1.3.6). Catalysed by UDP-glucuronate 4-epimerase: Niako_2350, Niako_7109.

Ascorbate biosynthesis, animals, glucose-1P => ascorbate (module M00129, partly present):
(1) D-Glucose 1-phosphate => UDP-glucose. Reaction R00289. No gene is listed for this step.
(2) UDP-glucose => UDP-glucuronate. Reaction R00286 (Niako_5027), as in step 1 of module M00999.
(3) UDP-glucuronate <=> beta-D-Glucuronoside. Reaction R01383. No gene is listed for this step.
(4) beta-D-Glucuronoside => D-Glucuronate. H2O + beta-D-Glucuronoside <=> D-Glucuronate + Alcohol (R01478, EC 3.2.1.31). Catalysed by beta-glucuronidase: Niako_2409, Niako_4401.
(5) D-Glucuronate <=> L-Gulonate. L-Gulonate + NADP+ <=> D-Glucuronate + NADPH + H+ (R01481, EC 1.1.1.2). Catalysed by alcohol dehydrogenase (NADP+): Niako_2459.
(6) L-Gulonate <=> L-Gulono-1,4-lactone. L-Gulono-1,4-lactone + H2O <=> L-Gulonate (R02933, EC 3.1.1.17). Catalysed by gluconolactonase: Niako_0685, Niako_2021, Niako_3781.
(7) L-Gulono-1,4-lactone => Ascorbate. Reaction R03184 then R00647 or R10053. No gene is listed for this step.

Further reactions:
  L-Ribulose 5-phosphate <=> D-Xylulose 5-phosphate (R05850, EC 5.1.3.4). Catalysed by L-ribulose-5-phosphate 4-epimerase: Niako_3637.
  myo-Inositol => D-Glucuronate. myo-Inositol + Oxygen <=> D-Glucuronate + H2O (R01184, EC 1.13.99.1). Catalysed by inositol oxygenase: Niako_7289.
  D-Glucuronolactone <=> D-Glucarate. D-Glucuronolactone + NAD+ + 2 H2O <=> D-Glucarate + NADH + H+ (R02957, EC 1.2.1.3). Catalysed by aldehyde dehydrogenase (NAD+): Niako_6612.
  D-Glucarate <=> 5-Dehydro-4-deoxy-D-glucarate. D-Glucarate <=> 5-Dehydro-4-deoxy-D-glucarate + H2O (R02752, EC 4.2.1.40). Catalysed by glucarate dehydratase: Niako_2688.
  2,5-Dioxopentanoate <=> 2-Oxoglutarate. 2,5-Dioxopentanoate + NADP+ + H2O <=> 2-Oxoglutarate + NADPH + H+ (R00264, EC 1.2.1.26, 1.2.1.3). Catalysed by aldehyde dehydrogenase (NAD+): Niako_6612; 2,5-dioxopentanoate dehydrogenase: Niako_2576.
  D-Glucarate <=> 2-Dehydro-3-deoxy-D-glucarate. D-Glucarate <=> 2-Dehydro-3-deoxy-D-glucarate + H2O (R08056, EC 4.2.1.40). Catalysed by glucarate dehydratase: Niako_2688.
  2-Dehydro-3-deoxy-D-xylonate <=> 2,5-Dioxopentanoate. 2-Dehydro-3-deoxy-D-xylonate <=> 2,5-Dioxopentanoate + H2O (R09186, EC 4.2.1.141). Catalysed by 2-dehydro-3-deoxy-D-arabinonate dehydratase: Niako_0093.
  L-Arabinonate <=> 2-Dehydro-3-deoxy-L-arabinonate. L-Arabinonate <=> 2-Dehydro-3-deoxy-L-arabinonate + H2O (R02522, EC 4.2.1.25). Catalysed by L-arabonate dehydrase: Niako_2843.
  3-Dehydro-L-gulonate <=> (4R,5S)-4,5,6-Trihydroxy-2,3-dioxohexanoate. 3-Dehydro-L-gulonate + NAD+ <=> (4R,5S)-4,5,6-Trihydroxy-2,3-dioxohexanoate + NADH + H+ (R02637, EC 1.1.1.130). Catalysed by 3-dehydro-L-gulonate 2-dehydrogenase: Niako_3650.
  3-Dehydro-L-gulonate <=> (4R,5S)-4,5,6-Trihydroxy-2,3-dioxohexanoate. 3-Dehydro-L-gulonate + NADP+ <=> (4R,5S)-4,5,6-Trihydroxy-2,3-dioxohexanoate + NADPH + H+ (R02639, EC 1.1.1.130). Catalysed by 3-dehydro-L-gulonate 2-dehydrogenase: Niako_3650.

Modules complete in this genome:
  UDP-GlcA/GalA biosynthesis, UDP-Glc => UDP-GlcA => UDP-GalA (M00999)
